Organism: Siccibacter turicensis. Proteins placed by automatic annotation (unreviewed entries).

Sub-pathway: 2-hydroxy-3-oxobutyl phosphate from D-ribulose 5-phosphate
Step 1 of 1: 3,4-dihydroxy-2-butanone-4-phosphate synthase (EC 4.1.99.12). Genes: ribB (C7G83_14365, A0A2P8VHL9)
  D-ribulose 5-phosphate = (2S)-2-hydroxy-3-oxobutyl phosphate + formate + H(+) [RHEA:18457]

Sub-pathway: 5-amino-6-(D-ribitylamino)uracil from GTP
Step 1 of 4: GTP cyclohydrolase II (EC 3.5.4.25). Genes: ribA (C7G83_08950, A0A2P8VL51)
  GTP + 4 H2O = 2,5-diamino-6-hydroxy-4-(5-phosphoribosylamino)-pyrimidine + formate + 2 phosphate + 3 H(+) [RHEA:23704]
Step 2 of 4: diaminohydroxyphosphoribosylaminopyrimidine deaminase (EC 3.5.4.26); 5-amino-6-(5-phosphoribosylamino)uracil reductase (EC 1.1.1.193). Genes: C7G83_00515 (A0A2P8VQR4)
  2,5-diamino-6-hydroxy-4-(5-phosphoribosylamino)-pyrimidine + H2O + H(+) = 5-amino-6-(5-phospho-D-ribosylamino)uracil + NH4(+) [RHEA:21868]
  5-amino-6-(5-phospho-D-ribitylamino)uracil + NADP(+) = 5-amino-6-(5-phospho-D-ribosylamino)uracil + NADPH + H(+) [RHEA:17845]

Sub-pathway: riboflavin from 2-hydroxy-3-oxobutyl phosphate and 5-amino-6-(D-ribitylamino)uracil
Step 1 of 2: 6,7-dimethyl-8-ribityllumazine synthase (EC 2.5.1.78). Genes: ribH (C7G83_00520, A0A2P8VP37)
  (2S)-2-hydroxy-3-oxobutyl phosphate + 5-amino-6-(D-ribitylamino)uracil = 6,7-dimethyl-8-(1-D-ribityl)lumazine + phosphate + 2 H2O + H(+) [RHEA:26152]
Step 2 of 2: riboflavin synthase (EC 2.5.1.9). Genes: C7G83_16030 (A0A2P8VG45)
  2 6,7-dimethyl-8-(1-D-ribityl)lumazine + H(+) = 5-amino-6-(D-ribitylamino)uracil + riboflavin [RHEA:20772]

Pathway: riboflavin biosynthesis (cofactor biosynthesis) in Siccibacter turicensis.
